Organism: Cyanidioschyzon merolae
Source: MapMan bin assignment (Mercator4 X4, Ensembl Plants 39)

Genes assigned to this bin (1):
- CYME_CMQ102C (hypothetical protein, conserved)

MapMan bin: Protein biosynthesis > translation elongation > diphthamide-modification of eEF2 > DPH7 diphthine amidation accessory protein
Identifier: 17.4.4.7
Parent bin: Protein biosynthesis > translation elongation > diphthamide-modification of eEF2
